7,8-dihydroneopterin triphosphate biosynthesis in Exophiala oligosperma

Class: Cofactor biosynthesis. Proteins placed by automatic annotation (unreviewed entries).

Other members. Genes: PV06_01649 (A0A0D2C847)
